CTP biosynthesis via de novo pathway in Achromobacter anxifer

Class: Pyrimidine metabolism. Proteins placed by automatic annotation (unreviewed entries).

Sub-pathway: UDP from UMP (UMPK route)
Step 1 of 1: UMP kinase (EC 2.7.4.22). Genes: pyrH (LMG26858_03553, A0A6S7DLB3)
  UMP + ATP = UDP + ADP [RHEA:24400]

Sub-pathway: CTP from UDP
Step 2 of 2: CTP synthase (glutamine hydrolyzing) (EC 6.3.4.2). Genes: pyrG (LMG26858_01374, A0A6S7CGG3)
  UTP + L-glutamine + ATP + H2O = CTP + L-glutamate + ADP + phosphate + 2 H(+) [RHEA:26426]
  L-glutamine + H2O = L-glutamate + NH4(+) [RHEA:15889]
  UTP + NH4(+) + ATP = CTP + ADP + phosphate + 2 H(+) [RHEA:16597]
